# O-Antigen repeat unit biosynthesis - Mycobacteroides salmoniphilum
KEGG pathway msal00542
Organism: Mycobacteroides salmoniphilum (Prokaryotes > Bacteria > Actinomycetota > Mycobacteroides)
Genes are placed on KEGG's reference pathway by orthology. The organism may not use every step.
Class: Metabolism > Glycan biosynthesis and metabolism

Genes
* wecA (DSM43276_01305): Decaprenyl-phosphate N-acetylglucosaminephosphotransferase [K02851; EC 2.7.8.33, 2.7.8.35]
